Organism: Cardamine hirsuta
Source: MapMan bin assignment (PLAZA 5.0)

Genes assigned to this bin (4):
CARHR027050, CARHR202140, CARHR229460, CARHR253760

MapMan bin: Nucleotide metabolism > purines > salvage pathway > adenine phosphoribosyltransferase
Identifier: 6.1.3.1
Parent bin: Nucleotide metabolism > purines > salvage pathway
